Organism: Gemmatimonadaceae bacterium strain 138, genome GCA_030623315.1 (Other_Bacteria); 7 of 8 orthologous groups of one pathway present.

- PlsB, Glycerol-3-phosphate O-acyltransferase (COG2937; EC 2.3.1.15): Strain138_000705 (WKW11454.1, 486 aa)
  sn-glycerol 3-phosphate + an acyl-CoA = a 1-acyl-sn-glycero-3-phosphate + CoA
- PlsC, 1-acyl-sn-glycerol-3-phosphate acyltransferase (COG0204; EC 2.3.1.51): Strain138_001098 (WKW11832.1, 239 aa), Strain138_002448 (WKW13133.1, 600 aa), Strain138_002720 (WKW13401.1, 440 aa)
  a 1-acyl-sn-glycero-3-phosphate + an acyl-CoA = a 1,2-diacyl-sn-glycero-3-phosphate + CoA
- CdsA, CDP-diglyceride synthetase (COG0575; EC 2.7.7.41): Strain138_001653 (WKW12368.1, 284 aa)
  a 1,2-diacyl-sn-glycero-3-phosphate + CTP + H(+) = a CDP-1,2-diacyl-sn-glycerol + diphosphate
- Cls, Phosphatidylserine/phosphatidylglycerophosphate/cardiolipin synthase (COG1502; EC 2.7.8.8): Strain138_002571 (WKW13254.1, 485 aa)
  a CDP-1,2-diacyl-sn-glycerol + L-serine = a 1,2-diacyl-sn-glycero-3-phospho-L-serine + CMP + H(+)
- Psd, Phosphatidylserine decarboxylase (COG0688; EC 4.1.1.65): Strain138_000223 (WKW10989.1, 285 aa)
  a 1,2-diacyl-sn-glycero-3-phospho-L-serine + H(+) = a 1,2-diacyl-sn-glycero-3-phosphoethanolamine + CO2
- PgsA, Phosphatidylglycerophosphate synthase (COG0558; EC 2.7.8.5): Strain138_000896 (WKW11639.1, 227 aa), Strain138_001868 (WKW12572.1, 207 aa)
  a CDP-1,2-diacyl-sn-glycerol + sn-glycerol 3-phosphate = a 1,2-diacyl-sn-glycero-3-phospho-(1'-sn-glycero-3'-phosphate) + CMP + H(+)
- PgpB, Membrane-associated phospholipid phosphatase (COG0671; EC 3.1.3.27): Strain138_002043 (WKW12735.1, 176 aa)
  a 1,2-diacyl-sn-glycero-3-phospho-(1'-sn-glycero-3'-phosphate) + H2O = a 1,2-diacyl-sn-glycero-3-phospho-(1'-sn-glycerol) + phosphate
Not found in this genome: PgpA (COG1267)

Pathway or system: Phospholipid biosynthesis.
